Glycine, serine and threonine metabolism in Methylobacterium aquaticum MA 22A
Subsystem of EMBL GEMs Methylobacterium aquaticum MA 22A, a genome-scale metabolic model of Methylobacterium aquaticum MA 22A. It holds 3 reactions and 5 genes.
The model file names no subsystems; reactions are grouped by the subsystem or pathway that their identifiers have in BiGG, VMH, KEGG or MetaCyc, so a group may be only a fragment of its pathway.

1. Betaine-aldehyde dehydrogenase, EC 1.2.1.8
   Betaine aldehyde + H2O + NAD+ -> Glycine betaine + 2 H+ + NADH  (cytosol)
   Genes: WP_060847033.1 or WP_060847217.1 or WP_060850117.1

2. Glycine-cleavage complex, EC 1.4.4.2
   Glycine + H+ + Lipoylprotein -> CO2 + S Aminomethyldihydrolipoylprotein  (cytosol)
   Genes: WP_060845271.1

3. SER AL, EC 4.3.1.19
   L-Serine -> H+ + Pyruvate + Ammonia  (cytosol)
   Genes: WP_060849300.1